UMP biosynthesis via salvage pathway in Agromyces bracchium

Class: Pyrimidine metabolism. Proteins placed by automatic annotation (unreviewed entries).

Sub-pathway: UMP from uracil
Step 1 of 1: uracil phosphoribosyltransferase (EC 2.4.2.9). Genes: upp (GJ743_03060, A0A6I3LXR8)
  UMP + diphosphate = 5-phospho-alpha-D-ribose 1-diphosphate + uracil [RHEA:13017]
